# Porphyrin metabolism - Rhinolophus hipposideros (lesser horseshoe bat)
KEGG pathway rhii00860
Organism: Rhinolophus hipposideros (lesser horseshoe bat) (Eukaryotes > Animals > Mammals > Chiroptera)
Genes are placed on KEGG's reference pathway by orthology. The organism may not use every step.
Only part of this genome's gene assignments is listed here.
Class: Metabolism > Metabolism of cofactors and vitamins

Porphyrins are a group of chemical compounds with the backbone ring structure consisting of four linked pyrrole units. Metal complexes of porphyrins, as well as those of corrinoids with the one-carbon shorter ring structure, play important biological roles. They include iron-containing heme, magnesium-containing chlorophyll, nickel-containing coenzyme F430 and cobalt-containing cobamide (such as vitamin B12 coenzyme) as shown in this map.

Reactions:
- L-Glutamate => L-Glutamyl-tRNA(Glu). tRNA(Glu) + L-Glutamate + ATP <=> L-Glutamyl-tRNA(Glu) + Diphosphate + AMP (R05578, EC 6.1.1.17). Catalysed by glutamyl-tRNA synthetase: EARS2 (308493723); bifunctional glutamyl/prolyl-tRNA synthetase: EPRS1 (308493210).
- Porphobilinogen => Hydroxymethylbilane. 4 Porphobilinogen + H2O <=> Hydroxymethylbilane + 4 Ammonia (R00084, EC 2.5.1.61). Catalysed by hydroxymethylbilane synthase: HMBS (308503635).
- Hydroxymethylbilane => Uroporphyrinogen III. Hydroxymethylbilane <=> Uroporphyrinogen III + H2O (R03165, EC 4.2.1.75). Catalysed by uroporphyrinogen-III synthase: UROS (308508054).
- Uroporphyrinogen III => Coproporphyrinogen III. Uroporphyrinogen III <=> Coproporphyrinogen III + 4 CO2 (R03197, EC 4.1.1.37). Catalysed by uroporphyrinogen decarboxylase: UROD (308501210).
- Cob(II)yrinate a,c diamide => Adenosyl cobyrinate a,c diamide. 2 ATP + 2 Cob(II)yrinate a,c diamide + [Reduced NADPH---hemoprotein reductase] <=> 2 Triphosphate + 2 Adenosyl cobyrinate a,c diamide + [Oxidized NADPH---hemoprotein reductase] (R12184, EC 2.5.1.17). Catalysed by cob(I)alamin adenosyltransferase: MMAB (308492237).
- Cob(I)yrinate a,c diamide => Adenosyl cobyrinate a,c diamide. Cob(I)yrinate a,c diamide + ATP <=> Adenosyl cobyrinate a,c diamide + Triphosphate (R05220, EC 2.5.1.17). Catalysed by cob(I)alamin adenosyltransferase: MMAB.
- Uroporphyrinogen I => Coproporphyrinogen I. Uroporphyrinogen I <=> Coproporphyrinogen I + 4 CO2 (R04972, EC 4.1.1.37). Catalysed by uroporphyrinogen decarboxylase: UROD.
- Fe2+ => Fe3+. Oxygen + 4 Fe2+ + 4 H+ <=> 4 Fe3+ + 2 H2O (R00078, EC 1.16.3.1). Catalysed by ferritin heavy chain: LOC308494419 (308494419), LOC308494561 (308494561), LOC308494745 (308494745), LOC308494746 (308494746), LOC308494774 (308494774), LOC308494838 (308494838), LOC308494889 (308494889), FTH1 (308503311); ceruloplasmin: CP (308503996), LOC308504056 (308504056); ferritin, mitochondrial: FTMT (308499675); frataxin: FXN (308505153).
- Biliverdin => Bilirubin. Bilirubin + NAD+ <=> Biliverdin + NADH + H+ (R02391, EC 1.3.1.24). Catalysed by biliverdin reductase: BLVRA (308510530).
- Biliverdin => Bilirubin. Bilirubin + NADP+ <=> Biliverdin + NADPH + H+ (R02393, EC 1.3.1.24). Catalysed by biliverdin reductase: BLVRA.
- Cob(I)alamin => Cobamide coenzyme. ATP + Cob(I)alamin <=> Triphosphate + Cobamide coenzyme (R01492, EC 2.5.1.17). Catalysed by cob(I)alamin adenosyltransferase: MMAB.
- Cobinamide => Adenosyl cobinamide. ATP + Cobinamide <=> Triphosphate + Adenosyl cobinamide (R07268, EC 2.5.1.17). Catalysed by cob(I)alamin adenosyltransferase: MMAB.
